A KEGG organism pathway
Organism: Methanofervidicoccus sp. A16 (Prokaryotes > Archaea > Methanobacteriota > Methanofervidicoccus)
Projected from a reference pathway through KEGG orthologs, so not all of it need apply to this organism.

Reaction sequence 1
Step 1: IMP => N6-(1,2-Dicarboxyethyl)-AMP. GTP + IMP + L-Aspartate <=> GDP + Orthophosphate + N6-(1,2-Dicarboxyethyl)-AMP (R01135, EC 6.3.4.4). Catalysed by adenylosuccinate synthase: CFE53_00330.
Step 2: N6-(1,2-Dicarboxyethyl)-AMP => AMP. N6-(1,2-Dicarboxyethyl)-AMP <=> Fumarate + AMP (R01083, EC 4.3.2.2). Catalysed by adenylosuccinate lyase: CFE53_02995.
Step 3: AMP <=> ADP. ATP + AMP <=> 2 ADP (R00127, EC 2.7.4.3). Catalysed by adenylate kinase: CFE53_03995; adenylate kinase: CFE53_02295.
Step 4: ADP <=> ATP. ATP + NDP <=> ADP + Nucleoside triphosphate (R00331, EC 2.7.4.6). Catalysed by nucleoside-diphosphate kinase: CFE53_04500.

Reaction sequence 2 (genes listed for only part of it)
Step 1: 5-Phospho-alpha-D-ribose 1-diphosphate + L-Glutamine => 5-Phosphoribosylamine. 5-Phosphoribosylamine + Diphosphate + L-Glutamate <=> L-Glutamine + 5-Phospho-alpha-D-ribose 1-diphosphate + H2O (R01072, EC 2.4.2.14). Catalysed by amidophosphoribosyltransferase: purF (CFE53_06350).
Step 2: 5-Phosphoribosylamine => 5'-Phosphoribosylglycinamide. ATP + 5-Phosphoribosylamine + Glycine <=> ADP + Orthophosphate + 5'-Phosphoribosylglycinamide (R04144, EC 6.3.4.13). Catalysed by phosphoribosylamine---glycine ligase: purD (CFE53_04540).
Step 3: 5'-Phosphoribosylglycinamide => 5'-Phosphoribosyl-N-formylglycinamide. Formate + ATP + 5'-Phosphoribosylglycinamide <=> ADP + Orthophosphate + 5'-Phosphoribosyl-N-formylglycinamide (R06974, EC 6.3.1.21). Catalysed by phosphoribosylglycinamide formyltransferase 2: CFE53_06790.
Step 4: 5'-Phosphoribosyl-N-formylglycinamide => 2-(Formamido)-N1-(5'-phosphoribosyl)acetamidine. ATP + 5'-Phosphoribosyl-N-formylglycinamide + L-Glutamine + H2O <=> ADP + Orthophosphate + 2-(Formamido)-N1-(5'-phosphoribosyl)acetamidine + L-Glutamate (R04463, EC 6.3.5.3). Catalysed by phosphoribosylformylglycinamidine synthase subunit PurS: CFE53_04435; phosphoribosylformylglycinamidine synthase subunit PurQ / glutaminase: purQ (CFE53_05880); phosphoribosylformylglycinamidine synthase subunit PurL: CFE53_00180.
Step 5: 2-(Formamido)-N1-(5'-phosphoribosyl)acetamidine => Aminoimidazole ribotide. ATP + 2-(Formamido)-N1-(5'-phosphoribosyl)acetamidine <=> ADP + Orthophosphate + Aminoimidazole ribotide (R04208, EC 6.3.3.1). Catalysed by phosphoribosylformylglycinamidine cyclo-ligase: CFE53_00105.
Step 6: Aminoimidazole ribotide => 5-Carboxyamino-1-(5-phospho-D-ribosyl)imidazole. Reaction R07404. No gene is listed for this step.
Step 7: 5-Carboxyamino-1-(5-phospho-D-ribosyl)imidazole <=> 1-(5-Phospho-D-ribosyl)-5-amino-4-imidazolecarboxylate (R07405, EC 5.4.99.18). Catalysed by 5-(carboxyamino)imidazole ribonucleotide mutase: purE (CFE53_04495).
Step 8: 1-(5-Phospho-D-ribosyl)-5-amino-4-imidazolecarboxylate <=> 1-(5'-Phosphoribosyl)-5-amino-4-(N-succinocarboxamide)-imidazole. ATP + 1-(5-Phospho-D-ribosyl)-5-amino-4-imidazolecarboxylate + L-Aspartate <=> ADP + Orthophosphate + 1-(5'-Phosphoribosyl)-5-amino-4-(N-succinocarboxamide)-imidazole (R04591, EC 6.3.2.6). Catalysed by phosphoribosylaminoimidazole-succinocarboxamide synthase: CFE53_04440.
Step 9: 1-(5'-Phosphoribosyl)-5-amino-4-(N-succinocarboxamide)-imidazole <=> 1-(5'-Phosphoribosyl)-5-amino-4-imidazolecarboxamide. 1-(5'-Phosphoribosyl)-5-amino-4-(N-succinocarboxamide)-imidazole <=> Fumarate + 1-(5'-Phosphoribosyl)-5-amino-4-imidazolecarboxamide (R04559, EC 4.3.2.2). Catalysed by adenylosuccinate lyase: CFE53_02995.
Step 10: 1-(5'-Phosphoribosyl)-5-amino-4-imidazolecarboxamide => 1-(5'-Phosphoribosyl)-5-formamido-4-imidazolecarboxamide. Formate + ATP + 1-(5'-Phosphoribosyl)-5-amino-4-imidazolecarboxamide <=> ADP + Orthophosphate + 1-(5'-Phosphoribosyl)-5-formamido-4-imidazolecarboxamide (R06975, EC 6.3.4.23). Catalysed by 5-formaminoimidazole-4-carboxamide-1-(beta)-D-ribofuranosyl 5'-monophosphate synthetase: purP (CFE53_06120).
Step 11: 1-(5'-Phosphoribosyl)-5-formamido-4-imidazolecarboxamide <=> IMP. IMP + H2O <=> 1-(5'-Phosphoribosyl)-5-formamido-4-imidazolecarboxamide (R01127, EC 3.5.4.10). Catalysed by IMP cyclohydrolase: CFE53_00110.

Reaction sequence 3 (genes listed for only part of it)
Step 1: IMP => Xanthosine 5'-phosphate. IMP + NAD+ + H2O <=> Xanthosine 5'-phosphate + NADH + H+ (R01130, EC 1.1.1.205). Catalysed by IMP dehydrogenase: CFE53_00535.
Step 2: Xanthosine 5'-phosphate => GMP. ATP + Xanthosine 5'-phosphate + Ammonia <=> AMP + Diphosphate + GMP (R01230, EC 6.3.5.2). Catalysed by GMP synthase (glutamine-hydrolysing): CFE53_01365, CFE53_02805. Alternatively: ATP + Xanthosine 5'-phosphate + L-Glutamine + H2O <=> AMP + Diphosphate + GMP + L-Glutamate (R01231, EC 6.3.5.2). Catalysed by GMP synthase (glutamine-hydrolysing): CFE53_01365, CFE53_02805.
Step 3: GMP <=> GDP. Reaction R00332. No gene is listed for this step.
Step 4: GDP <=> GTP. ATP + GDP <=> ADP + GTP (R00330, EC 2.7.4.6). Catalysed by nucleoside-diphosphate kinase: CFE53_04500.

Further reactions
* IMP => Inosine. IMP + H2O <=> Inosine + Orthophosphate (R01126, EC 3.1.3.5). Catalysed by 5'/3'-nucleotidase: CFE53_00490.
* AMP => Adenosine. AMP + H2O <=> Adenosine + Orthophosphate (R00183, EC 3.1.3.5). Catalysed by 5'/3'-nucleotidase: CFE53_00490.
* GMP => Guanosine. GMP + H2O <=> Guanosine + Orthophosphate (R01227, EC 3.1.3.5). Catalysed by 5'/3'-nucleotidase: CFE53_00490.
* D-Ribose 5-phosphate => 5-Phospho-alpha-D-ribose 1-diphosphate. ATP + D-Ribose 5-phosphate <=> AMP + 5-Phospho-alpha-D-ribose 1-diphosphate (R01049, EC 2.7.6.1). Catalysed by ribose-phosphate pyrophosphokinase: CFE53_05965.
* 1-(5'-Phosphoribosyl)-5-amino-4-imidazolecarboxamide <=> 5-Amino-4-imidazolecarboxyamide. 1-(5'-Phosphoribosyl)-5-amino-4-imidazolecarboxamide + Diphosphate <=> 5-Amino-4-imidazolecarboxyamide + 5-Phospho-alpha-D-ribose 1-diphosphate (R04378, EC 2.4.2.7). Catalysed by adenine phosphoribosyltransferase: CFE53_02950.
* dAMP <=> dADP. ATP + dAMP <=> ADP + dADP (R01547, EC 2.7.4.3). Catalysed by adenylate kinase: CFE53_03995; adenylate kinase: CFE53_02295.
* dADP <=> dATP. ATP + dADP <=> ADP + dATP (R01137, EC 2.7.4.6). Catalysed by nucleoside-diphosphate kinase: CFE53_04500.
* dAMP <=> Deoxyadenosine. dAMP + H2O <=> Deoxyadenosine + Orthophosphate (R02088, EC 3.1.3.5). Catalysed by 5'/3'-nucleotidase: CFE53_00490.
* AMP <=> Adenine. AMP + Diphosphate <=> Adenine + 5-Phospho-alpha-D-ribose 1-diphosphate (R00190, EC 2.4.2.7). Catalysed by adenine phosphoribosyltransferase: CFE53_02950.
* AMP => Adenine. AMP + Orthophosphate <=> Adenine + D-Ribose 1,5-bisphosphate (R10836, EC 2.4.2.57). Catalysed by AMP phosphorylase: CFE53_03450.
* Inosine <=> IMP. ATP + Inosine <=> ADP + IMP (R01131, EC 2.7.1.73). Catalysed by nucleoside kinase: CFE53_03915.
* Xanthosine 5'-phosphate => Xanthosine. Xanthosine 5'-phosphate + H2O <=> Xanthosine + Orthophosphate (R02719, EC 3.1.3.5). Catalysed by 5'/3'-nucleotidase: CFE53_00490.
* ATP => 3',5'-Cyclic AMP. ATP <=> 3',5'-Cyclic AMP + Diphosphate (R00089, EC 4.6.1.1). Catalysed by adenylate cyclase, class 2: CFE53_06390.
* ATP => dATP. ATP + Formate <=> dATP + CO2 + H2O (R11634, EC 1.1.98.6). Catalysed by ribonucleoside-triphosphate reductase (formate): nrdD (CFE53_06650).
* GMP <=> Guanosine. ATP + Guanosine <=> ADP + GMP (R01228, EC 2.7.1.73). Catalysed by nucleoside kinase: CFE53_03915.
* dGDP <=> dGTP. ATP + dGDP <=> ADP + dGTP (R01857, EC 2.7.4.6). Catalysed by nucleoside-diphosphate kinase: CFE53_04500.
* dGTP => dGMP. dGTP + H2O <=> dGMP + Diphosphate (R01855, EC 3.6.1.-). Catalysed by XTP/dITP diphosphohydrolase: rdgB (CFE53_00310).
* dGMP <=> Deoxyguanosine. dGMP + H2O <=> Deoxyguanosine + Orthophosphate (R01968, EC 3.1.3.5). Catalysed by 5'/3'-nucleotidase: CFE53_00490.
* N6-Succino-2-amino-2'-deoxyadenylate => dZMP. N6-Succino-2-amino-2'-deoxyadenylate <=> dZMP + Fumarate (R12851, EC 4.3.2.2). Catalysed by adenylosuccinate lyase: CFE53_02995.
* dZDP => dZTP. dZDP + ATP <=> dZTP + ADP (R12853, EC 2.7.4.6). Catalysed by nucleoside-diphosphate kinase: CFE53_04500.
* GTP => 3',5'-Cyclic GMP. GTP <=> 3',5'-Cyclic GMP + Diphosphate (R00434, EC 4.6.1.1). Catalysed by adenylate cyclase, class 2: CFE53_06390.
* GTP => dGTP. GTP + Formate <=> dGTP + CO2 + H2O (R11633, EC 1.1.98.6). Catalysed by ribonucleoside-triphosphate reductase (formate): nrdD.
* ITP => IDP. ITP + H2O <=> IDP + Orthophosphate (R00719, EC 3.6.1.73). Catalysed by inosine/xanthosine triphosphatase: CFE53_04200.
* IDP <=> ITP. ATP + IDP <=> ADP + ITP (R00722, EC 2.7.4.6). Catalysed by nucleoside-diphosphate kinase: CFE53_04500.
* ITP => IMP. ITP + H2O <=> IMP + Diphosphate (R00720, EC 3.6.1.66). Catalysed by XTP/dITP diphosphohydrolase: rdgB.
* XTP => Xanthosine 5'-phosphate. XTP + H2O <=> Xanthosine 5'-phosphate + Diphosphate (R02720, EC 3.6.1.66). Catalysed by XTP/dITP diphosphohydrolase: rdgB.
* dIDP <=> dITP. ATP + dIDP <=> ADP + dITP (R03530, EC 2.7.4.6). Catalysed by nucleoside-diphosphate kinase: CFE53_04500.
* dITP => 2'-Deoxyinosine 5'-phosphate. dITP + H2O <=> 2'-Deoxyinosine 5'-phosphate + Diphosphate (R03531, EC 3.6.1.66). Catalysed by XTP/dITP diphosphohydrolase: rdgB.
* 3'-AMP => Adenosine. 3'-AMP + H2O <=> Adenosine + Orthophosphate (R01562, EC 3.1.3.6). Catalysed by 5'/3'-nucleotidase: CFE53_00490.
* Guanosine 3'-phosphate => Guanosine. Guanosine 3'-phosphate + H2O <=> Guanosine + Orthophosphate (R02148, EC 3.1.3.6). Catalysed by 5'/3'-nucleotidase: CFE53_00490.

Compounds on the reference map, across all species
ATP; ADP; CO2; Ammonia; AMP; GDP; Glycine; DNA; GTP; RNA; Glyoxylate; 3'-Phosphoadenylyl sulfate; Adenosine 3',5'-bisphosphate; Sulfate; L-Glutamine; ITP; Urea; IDP; D-Ribose 5-phosphate; 5-Phospho-alpha-D-ribose 1-diphosphate; IMP; dATP; GMP; Adenine; Carbamoyl phosphate; dADP; Oxalate; Adenosine; Adenylyl sulfate; Guanine; Hypoxanthine; dGTP; HCO3-; Inosine; ADP-ribose; Deoxyguanosine; dAMP; dGDP; dGMP; Urate; Xanthine; Guanosine; Allantoate; Deoxyadenosine; 3',5'-Cyclic AMP; (S)-Ureidoglycolate; alpha-D-Ribose 1-phosphate; Xanthosine 5'-phosphate; XTP; Oxalureate; 3',5'-Cyclic GMP; Guanosine 3',5'-bis(diphosphate); P1,P4-Bis(5'-adenosyl)tetraphosphate; P1,P4-Bis(5'-guanosyl) tetraphosphate; dIDP; dITP; 3'-AMP; Oxamate; Xanthosine; (S)-Ureidoglycine; (R)(-)-Allantoin; (S)-Allantoin; 2',3'-Cyclic AMP; N-Formiminoglycine; 5-Phosphoribosylamine; Aminoimidazole ribotide; Adenosine tetraphosphate; Inosine 5'-tetraphosphate; N6-(1,2-Dicarboxyethyl)-AMP; 5'-Phosphoribosylglycinamide; 5-Amino-4-imidazolecarboxyamide; 5'-Phosphoribosyl-N-formylglycinamide; P1,P4-Bis(5'-xanthosyl) tetraphosphate; Guanosine 3'-diphosphate 5'-triphosphate; 2-(Formamido)-N1-(5'-phosphoribosyl)acetamidine; 1-(5'-Phosphoribosyl)-5-amino-4-imidazolecarboxamide; 1-(5'-Phosphoribosyl)-5-formamido-4-imidazolecarboxamide; 1-(5-Phospho-D-ribosyl)-5-amino-4-imidazolecarboxylate; 1-(5'-Phosphoribosyl)-5-amino-4-(N-succinocarboxamide)-imidazole; 5-Aminoimidazole; Deoxyinosine; Urate-3-ribonucleoside; 5-Ureido-4-imidazole carboxylate; 5-Amino-4-imidazole carboxylate; Acetyl adenylate; Guanosine 3'-phosphate; 2',3'-Cyclic GMP; Imidazolone; 2'-Deoxyinosine 5'-phosphate; P1,P3-Bis(5'-adenosyl) triphosphate; 5'-Benzoylphosphoadenosine; 5'-Butyrylphosphoinosine; 5-Hydroxyisourate; 5-Hydroxy-2-oxo-4-ureido-2,5-dihydro-1H-imidazole-5-carboxylate; 5-Carboxyamino-1-(5-phospho-D-ribosyl)imidazole; N6-Succino-2-amino-2'-deoxyadenylate; dZMP; dZDP; dZTP; 8-Hydroxyadenine; 2,8-Dihydroxyadenine

The pathway described above: Purine metabolism - Methanofervidicoccus sp. A16
KEGG pathway metf00230
Class: Metabolism > Nucleotide metabolism

Modules complete in this genome
* Adenine ribonucleotide biosynthesis, IMP => ADP,ATP (M00049)
* PRPP biosynthesis, ribose-5P => PRPP (M00005)

Related pathways
* Pentose phosphate pathway; Arginine biosynthesis; Alanine, aspartate and glutamate metabolism; Glycine, serine and threonine metabolism; Histidine metabolism; Glyoxylate and dicarboxylate metabolism; Thiamine metabolism; Riboflavin metabolism; Folate biosynthesis
